# Cell cycle organisation > mitosis and meiosis > metaphase to anaphase transition > Anaphase-Promoting Complex/Cyclosome (APC/C)-dependent ubiquitination > APC/C E3 ubiquitin protein ligase complex > catalytic core subcomplex

Organism: Gossypium hirsutum
Source: MapMan bin assignment (PLAZA 5.0)

Cell cycle organisation > mitosis and meiosis > metaphase to anaphase transition > Anaphase-Promoting Complex/Cyclosome (APC/C)-dependent ubiquitination > APC/C E3 ubiquitin protein ligase complex > catalytic core subcomplex > scaffold component APC2 (2):
Gohir.A13G077700, Gohir.D13G076900

Cell cycle organisation > mitosis and meiosis > metaphase to anaphase transition > Anaphase-Promoting Complex/Cyclosome (APC/C)-dependent ubiquitination > APC/C E3 ubiquitin protein ligase complex > catalytic core subcomplex > component APC10 (2):
Gohir.D03G013600, Gohir.A02G166400

Identifier: 13.3.3.1.1.3
Parent bin: Cell cycle organisation > mitosis and meiosis > metaphase to anaphase transition > Anaphase-Promoting Complex/Cyclosome (APC/C)-dependent ubiquitination > APC/C E3 ubiquitin protein ligase complex
Child terms with annotated genes: Cell cycle organisation > mitosis and meiosis > metaphase to anaphase transition > Anaphase-Promoting Complex/Cyclosome (APC/C)-dependent ubiquitination > APC/C E3 ubiquitin protein ligase complex > catalytic core subcomplex > scaffold component APC2 (2); Cell cycle organisation > mitosis and meiosis > metaphase to anaphase transition > Anaphase-Promoting Complex/Cyclosome (APC/C)-dependent ubiquitination > APC/C E3 ubiquitin protein ligase complex > catalytic core subcomplex > component APC10 (2)
